Organism: Planctomyces SH-PL14, genome GCF_001610835.1 (Planctomycetota); 16 of 20 orthologous groups of one pathway present.

- PurF, Glutamine phosphoribosylpyrophosphate amidotransferase (COG0034; EC 2.4.2.14): VT03_RS14035 (WP_075093551.1, 534 aa)
  5-phospho-beta-D-ribosylamine + L-glutamate + diphosphate = 5-phospho-alpha-D-ribose 1-diphosphate + L-glutamine + H2O
- PurD, Phosphoribosylamine-glycine ligase (COG0151; EC 6.3.4.13): VT03_RS32145 (WP_075096791.1, 426 aa)
  5-phospho-beta-D-ribosylamine + glycine + ATP = N(1)-(5-phospho-beta-D-ribosyl)glycinamide + ADP + phosphate + H(+)
- PurN, Folate-dependent phosphoribosylglycinamide formyltransferase (COG0299; EC 2.1.2.2): VT03_RS04020 (WP_231870593.1, 216 aa)
  N(1)-(5-phospho-beta-D-ribosyl)glycinamide + (6R)-10-formyltetrahydrofolate = N(2)-formyl-N(1)-(5-phospho-beta-D-ribosyl)glycinamide + (6S)-5,6,7,8-tetrahydrofolate + H(+)
- PurU, Formyltetrahydrofolate hydrolase (COG0788; EC 3.5.1.10): VT03_RS06930 (WP_075092322.1, 287 aa)
  (6R)-10-formyltetrahydrofolate + H2O = (6S)-5,6,7,8-tetrahydrofolate + formate + H(+)
- PurL1, Phosphoribosylformylglycinamidine (FGAM) synthase, synthetase domain (COG0046; EC 6.3.5.3): VT03_RS01950 (WP_075091428.1, 977 aa)
  N(2)-formyl-N(1)-(5-phospho-beta-D-ribosyl)glycinamide + L-glutamine + ATP + H2O = 2-formamido-N(1)-(5-O-phospho-beta-D-ribosyl)acetamidine + L-glutamate + ADP + phosphate + H(+)
- PurL2, Phosphoribosylformylglycinamidine (FGAM) synthase, glutamine amidotransferase domain (COG0047; EC 6.3.5.3): VT03_RS15340 (WP_075093782.1, 266 aa)
  N(2)-formyl-N(1)-(5-phospho-beta-D-ribosyl)glycinamide + L-glutamine + ATP + H2O = 2-formamido-N(1)-(5-O-phospho-beta-D-ribosyl)acetamidine + L-glutamate + ADP + phosphate + H(+)
- PurM, Phosphoribosylaminoimidazole (AIR) synthetase (COG0150; EC 6.3.3.1): VT03_RS07995 (WP_075092505.1, 350 aa)
  2-formamido-N(1)-(5-O-phospho-beta-D-ribosyl)acetamidine + ATP = 5-amino-1-(5-phospho-beta-D-ribosyl)imidazole + ADP + phosphate + H(+)
- PurK, Phosphoribosylaminoimidazole carboxylase (NCAIR synthetase) (COG0026; EC 6.3.4.18): VT03_RS07115 (WP_075092355.1, 383 aa)
  5-amino-1-(5-phospho-beta-D-ribosyl)imidazole + hydrogencarbonate + ATP = 5-carboxyamino-1-(5-phospho-D-ribosyl)imidazole + ADP + phosphate + 2 H(+)
- PurE, Phosphoribosylcarboxyaminoimidazole (NCAIR) mutase (COG0041; EC 5.4.99.18): VT03_RS07110 (WP_075092354.1, 164 aa)
  5-carboxyamino-1-(5-phospho-D-ribosyl)imidazole + H(+) = 5-amino-1-(5-phospho-D-ribosyl)imidazole-4-carboxylate
- PurC, Phosphoribosylaminoimidazole-succinocarboxamide (SAICAR) synthase (COG0152; EC 6.3.2.6): VT03_RS05150 (WP_075091999.1, 297 aa)
  5-amino-1-(5-phospho-D-ribosyl)imidazole-4-carboxylate + L-aspartate + ATP = (2S)-2-[5-amino-1-(5-phospho-beta-D-ribosyl)imidazole-4-carboxamido]succinate + ADP + phosphate + 2 H(+)
- PurB, Adenylosuccinate lyase (COG0015; EC 4.3.2.2): VT03_RS02985 (WP_075091617.1, 476 aa)
  (1) N(6)-(1,2-dicarboxyethyl)-AMP = fumarate + AMP. (2) (2S)-2-[5-amino-1-(5-phospho-beta-D-ribosyl)imidazole-4-carboxamido]succinate = 5-amino-1-(5-phospho-beta-D-ribosyl)imidazole-4-carboxamide + fumarate
- PurH, Phosphoribosylaminoimidazolecarboxamide formyltransferase (AICAR transformylase) (COG0138; EC 2.1.2.3): VT03_RS23405 (WP_075095242.1, 525 aa), VT03_RS26930 (WP_075095872.1, 1119 aa)
  (6R)-10-formyltetrahydrofolate + 5-amino-1-(5-phospho-beta-D-ribosyl)imidazole-4-carboxamide = 5-formamido-1-(5-phospho-D-ribosyl)imidazole-4-carboxamide + (6S)-5,6,7,8-tetrahydrofolate
- PurA, Adenylosuccinate synthase (COG0104; EC 6.3.4.4): VT03_RS00320 (WP_075091134.1, 426 aa)
  IMP + L-aspartate + GTP = N(6)-(1,2-dicarboxyethyl)-AMP + GDP + phosphate + 2 H(+)
- GuaB, IMP dehydrogenase/GMP reductase (COG0516; EC 1.1.1.205): VT03_RS02230 (WP_075091477.1, 495 aa)
  IMP + NAD(+) + H2O = XMP + NADH + H(+)
- GuaA1, GMP synthase, glutamine amidotransferase domain (COG0518; EC 6.3.5.2): VT03_RS27330 (WP_075095938.1, 522 aa)
  XMP + L-glutamine + ATP + H2O = GMP + L-glutamate + AMP + diphosphate + 2 H(+)
- GuaA2, GMP synthase, PP-ATPase domain/subunit (COG0519; EC 6.3.5.2): VT03_RS27330 (WP_075095938.1, 522 aa)
  XMP + L-glutamine + ATP + H2O = GMP + L-glutamate + AMP + diphosphate + 2 H(+)
Not found in this genome: PurT (COG0027), PurS (COG1828), PurP (COG1759), PurO (COG3363)

Pathway or system: Purine biosynthesis.
